A KEGG organism pathway
Organism: Shewanella litorisediminis (Prokaryotes > Bacteria > other Gammaproteobacteria > Shewanella)
Genes are placed on KEGG's reference pathway by orthology. The organism may not use every step.

Reaction sequence 1
1. UDP => dUDP. dUDP + Thioredoxin disulfide + H2O <=> Thioredoxin + UDP (R02018, EC 1.17.4.1). Catalysed by ribonucleoside-diphosphate reductase alpha chain: nrdA (JQC75_08615); ribonucleoside-diphosphate reductase beta chain: nrdB (JQC75_08610).
2. dUDP <=> dUTP. ATP + dUDP <=> ADP + dUTP (R02331, EC 2.7.4.6). Catalysed by nucleoside-diphosphate kinase: ndk (JQC75_06420).
3. dUTP => dUMP. dUTP + H2O <=> dUMP + Diphosphate (R02100, EC 3.6.1.23). Catalysed by dUTP diphosphatase: dut (JQC75_01525).
4. dUMP => dTMP. dUMP + 5,10-Methylenetetrahydrofolate <=> Dihydrofolate + dTMP (R02101, EC 2.1.1.45). Catalysed by thymidylate synthase: thyA (JQC75_04105).
5. dTMP => dTDP. ATP + dTMP <=> ADP + dTDP (R02094, EC 2.7.4.9). Catalysed by dTMP kinase: JQC75_10445.
6. dTDP <=> dTTP. ATP + dTDP <=> ADP + dTTP (R02093, EC 2.7.4.6). Catalysed by nucleoside-diphosphate kinase: ndk.

Reaction sequence 2
1. UMP <=> UDP. ATP + UMP <=> ADP + UDP (R00158, EC 2.7.4.22). Catalysed by uridylate kinase: pyrH (JQC75_05590).
2. UDP <=> UTP. ATP + UDP <=> ADP + UTP (R00156, EC 2.7.4.6). Catalysed by nucleoside-diphosphate kinase: ndk.
3. UTP => CTP. ATP + UTP + Ammonia <=> ADP + Orthophosphate + CTP (R00571, EC 6.3.4.2). Catalysed by CTP synthase: JQC75_04985. Alternatively: ATP + UTP + L-Glutamine + H2O <=> ADP + Orthophosphate + CTP + L-Glutamate (R00573, EC 6.3.4.2). Catalysed by CTP synthase: JQC75_04985.
4. CTP <=> CDP. ATP + CDP <=> ADP + CTP (R00570, EC 2.7.4.6). Catalysed by nucleoside-diphosphate kinase: ndk.

Reaction sequence 3
1. ADP => dADP. dADP + Thioredoxin disulfide + H2O <=> Thioredoxin + ADP (R02017, EC 1.17.4.1). Catalysed by ribonucleoside-diphosphate reductase alpha chain: nrdA; ribonucleoside-diphosphate reductase beta chain: nrdB.
2. dADP => dATP. ATP + dADP <=> ADP + dATP (R01137, EC 2.7.4.6). Catalysed by nucleoside-diphosphate kinase: ndk.
3. New starting compound: GDP => dGDP. dGDP + Thioredoxin disulfide + H2O <=> GDP + Thioredoxin (R02019, EC 1.17.4.1). Catalysed by ribonucleoside-diphosphate reductase alpha chain: nrdA; ribonucleoside-diphosphate reductase beta chain: nrdB.
4. dGDP => dGTP. ATP + dGDP <=> ADP + dGTP (R01857, EC 2.7.4.6). Catalysed by nucleoside-diphosphate kinase: ndk.
5. New starting compound: CDP => dCDP. dCDP + Thioredoxin disulfide + H2O <=> Thioredoxin + CDP (R02024, EC 1.17.4.1). Catalysed by ribonucleoside-diphosphate reductase alpha chain: nrdA; ribonucleoside-diphosphate reductase beta chain: nrdB.
6. dCDP <=> dCTP. ATP + dCDP <=> ADP + dCTP (R02326, EC 2.7.4.6). Catalysed by nucleoside-diphosphate kinase: ndk.
7. New starting compound: UDP => dUDP. Reaction R02018 (nrdA, nrdB), as in step 1 of reaction sequence 1.
8. dUDP <=> dUTP. Reaction R02331 (ndk), as in step 2 of reaction sequence 1.

Reaction sequence 4
1. L-Glutamine => Carbamoyl phosphate. 2 ATP + L-Glutamine + HCO3- + H2O <=> 2 ADP + Orthophosphate + L-Glutamate + Carbamoyl phosphate (R00575, EC 6.3.5.5). Catalysed by carbamoyl-phosphate synthase large subunit: carB (JQC75_12985); carbamoyl-phosphate synthase small subunit: carA (JQC75_12990).
2. Carbamoyl phosphate => N-Carbamoyl-L-aspartate. Carbamoyl phosphate + L-Aspartate <=> Orthophosphate + N-Carbamoyl-L-aspartate (R01397, EC 2.1.3.2). Catalysed by aspartate carbamoyltransferase catalytic subunit: JQC75_03970.
3. N-Carbamoyl-L-aspartate <=> (S)-Dihydroorotate. (S)-Dihydroorotate + H2O <=> N-Carbamoyl-L-aspartate (R01993, EC 3.5.2.3). Catalysed by dihydroorotase: pyrC (JQC75_14810).
4. (S)-Dihydroorotate <=> Orotate. (S)-Dihydroorotate + Quinone <=> Orotate + Hydroquinone (R01868, EC 1.3.5.2). Catalysed by dihydroorotate dehydrogenase: pyrD (JQC75_07875).
5. Orotate + 5-Phospho-alpha-D-ribose 1-diphosphate <=> Orotidine 5'-phosphate. Orotidine 5'-phosphate + Diphosphate <=> Orotate + 5-Phospho-alpha-D-ribose 1-diphosphate (R01870, EC 2.4.2.10). Catalysed by orotate phosphoribosyltransferase: pyrE (JQC75_01510).
6. Orotidine 5'-phosphate => UMP. Orotidine 5'-phosphate <=> UMP + CO2 (R00965, EC 4.1.1.23). Catalysed by orotidine-5'-phosphate decarboxylase: pyrF (JQC75_08675).

Further reactions
* Uracil => UMP. UMP + Diphosphate <=> Uracil + 5-Phospho-alpha-D-ribose 1-diphosphate (R00966, EC 2.4.2.9). Catalysed by uracil phosphoribosyltransferase: upp (JQC75_10755).
* UMP => Uridine. UMP + H2O <=> Uridine + Orthophosphate (R00963, EC 3.1.3.5, 3.1.3.-). Catalysed by 5'-nucleotidase: JQC75_12225; 5'-nucleotidase: JQC75_10770; 5'/3'-nucleotidase: surE (JQC75_05015); pyrimidine 5'-nucleotidase: yjjG (JQC75_01400); 5'-nucleotidase / UDP-sugar diphosphatase: JQC75_10335.
* Uridine => UMP. ATP + Uridine <=> ADP + UMP (R00964, EC 2.7.1.48). Catalysed by uridine kinase: udk (JQC75_10465).
* UMP => Uracil. UMP + H2O <=> Uracil + D-Ribose 5-phosphate (R12955, EC 3.2.2.10). Catalysed by pyrimidine/purine-5'-nucleotide nucleosidase: JQC75_12555.
* Uridine => UMP. UTP + Uridine <=> UDP + UMP (R00967). Catalysed by uridine kinase: udk.
* Uridine => UMP. GTP + Uridine <=> GDP + UMP (R00968, EC 2.7.1.48). Catalysed by uridine kinase: udk.
* Uridine => UMP. ITP + Uridine <=> IDP + UMP (R00970). Catalysed by uridine kinase: udk.
* Uridine <=> Uracil. Uridine + Orthophosphate <=> Uracil + alpha-D-Ribose 1-phosphate (R01876, EC 2.4.2.2, 2.4.2.3). Catalysed by uridine phosphorylase: udp (JQC75_01970); purine/pyrimidine-nucleoside phosphorylase: JQC75_17610.
* Uridine => UMP. dGTP + Uridine <=> dGDP + UMP (R01880). Catalysed by uridine kinase: udk.
* Uridine => UMP. dTTP + Uridine <=> dTDP + UMP (R02097). Catalysed by uridine kinase: udk.
* Uridine => UMP. dCTP + Uridine <=> dCDP + UMP (R02327). Catalysed by uridine kinase: udk.
* Uridine => UMP. dUTP + Uridine <=> dUDP + UMP (R02332). Catalysed by uridine kinase: udk.
* dUMP => dUDP. ATP + dUMP <=> ADP + dUDP (R02098, EC 2.7.4.9). Catalysed by dTMP kinase: JQC75_10445.
* dUMP => Deoxyuridine. dUMP + H2O <=> Deoxyuridine + Orthophosphate (R02102, EC 3.1.3.5, 3.1.3.89, 3.1.3.-). Catalysed by 5'-nucleotidase: JQC75_12225; 5'-nucleotidase: JQC75_10770; 5'/3'-nucleotidase: surE; 5'-deoxynucleotidase: yfbR (JQC75_08465); pyrimidine 5'-nucleotidase: yjjG; 5'-nucleotidase / UDP-sugar diphosphatase: JQC75_10335.
* Deoxyuridine => dUMP. ATP + Deoxyuridine <=> ADP + dUMP (R02099, EC 2.7.1.21). Catalysed by thymidine kinase: JQC75_05755.
* Deoxyuridine <=> Uracil. Deoxyuridine + Orthophosphate <=> Uracil + 2-Deoxy-D-ribose 1-phosphate (R02484, EC 2.4.2.3, 2.4.2.4). Catalysed by uridine phosphorylase: udp; thymidine phosphorylase: deoA (JQC75_04660).
* dTMP => Thymidine. dTMP + H2O <=> Thymidine + Orthophosphate (R01569, EC 3.1.3.5, 3.1.3.89, 3.1.3.-). Catalysed by 5'-nucleotidase: JQC75_12225; 5'-nucleotidase: JQC75_10770; 5'/3'-nucleotidase: surE; 5'-deoxynucleotidase: yfbR; pyrimidine 5'-nucleotidase: yjjG; 5'-nucleotidase / UDP-sugar diphosphatase: JQC75_10335.
* Thymidine => dTMP. ATP + Thymidine <=> ADP + dTMP (R01567, EC 2.7.1.21). Catalysed by thymidine kinase: JQC75_05755.
* dTMP => Thymine. dTMP + H2O <=> Thymine + 2-Deoxy-D-ribose 1-phosphate (R12956, EC 3.2.2.10). Catalysed by pyrimidine/purine-5'-nucleotide nucleosidase: JQC75_12555.
* Thymidine <=> Thymine + 2-Deoxy-D-ribose 1-phosphate. Thymidine + Orthophosphate <=> Thymine + 2-Deoxy-D-ribose 1-phosphate (R01570, EC 2.4.2.2, 2.4.2.4). Catalysed by thymidine phosphorylase: deoA; purine/pyrimidine-nucleoside phosphorylase: JQC75_17610.
* dTTP => dTMP. dTTP + H2O <=> dTMP + Diphosphate (R11323, EC 3.6.1.9, 3.6.1.-). Catalysed by nucleoside triphosphate diphosphatase: mazG (JQC75_04980); nucleoside triphosphate pyrophosphatase: maf (JQC75_02245).
* UTP => UMP. UTP + H2O <=> UMP + Diphosphate (R00662, EC 3.6.1.9, 3.6.1.-). Catalysed by nucleoside triphosphate diphosphatase: mazG; nucleoside triphosphate pyrophosphatase: maf; UTP pyrophosphatase: JQC75_06265.
* UTP => dUTP. UTP + Formate <=> dUTP + CO2 + H2O (R11635, EC 1.1.98.6). Catalysed by ribonucleoside-triphosphate reductase (formate): nrdD (JQC75_06290).
* CTP => CMP. CTP + H2O <=> CMP + Diphosphate (R00515, EC 3.6.1.9, 3.6.1.-). Catalysed by nucleoside triphosphate diphosphatase: mazG; nucleoside triphosphate pyrophosphatase: maf.
* CMP => Cytosine. CMP + H2O <=> Cytosine + D-Ribose 5-phosphate (R00510, EC 3.2.2.10). Catalysed by pyrimidine/purine-5'-nucleotide nucleosidase: JQC75_12555.
* Cytosine <=> Cytidine. Cytidine + Orthophosphate <=> Cytosine + alpha-D-Ribose 1-phosphate (R02296, EC 2.4.2.2). Catalysed by purine/pyrimidine-nucleoside phosphorylase: JQC75_17610.
* Cytidine => CMP. ATP + Cytidine <=> ADP + CMP (R00513, EC 2.7.1.48). Catalysed by uridine kinase: udk.
* CMP => Cytidine. CMP + H2O <=> Cytidine + Orthophosphate (R00511, EC 3.1.3.5, 3.1.3.-). Catalysed by 5'-nucleotidase: JQC75_12225; 5'-nucleotidase: JQC75_10770; 5'/3'-nucleotidase: surE; pyrimidine 5'-nucleotidase: yjjG; 5'-nucleotidase / UDP-sugar diphosphatase: JQC75_10335.
* Cytidine => CMP. UTP + Cytidine <=> UDP + CMP (R00516). Catalysed by uridine kinase: udk.
* CMP <=> CDP. ATP + CMP <=> ADP + CDP (R00512, EC 2.7.4.25). Catalysed by CMP/dCMP kinase: cmk (JQC75_08650).
* dCMP => Deoxycytidine. dCMP + H2O <=> Deoxycytidine + Orthophosphate (R01664, EC 3.1.3.5, 3.1.3.89, 3.1.3.-). Catalysed by 5'-nucleotidase: JQC75_12225; 5'-nucleotidase: JQC75_10770; 5'/3'-nucleotidase: surE; 5'-deoxynucleotidase: yfbR; pyrimidine 5'-nucleotidase: yjjG; 5'-nucleotidase / UDP-sugar diphosphatase: JQC75_10335.
* dCMP <=> dCDP. ATP + dCMP <=> ADP + dCDP (R01665, EC 2.7.4.25). Catalysed by CMP/dCMP kinase: cmk.
* 2'-Deoxy-5-hydroxymethylcytidine-5'-diphosphate => 2'-Deoxy-5-hydroxymethylcytidine-5'-triphosphate. 2'-Deoxy-5-hydroxymethylcytidine-5'-diphosphate + ATP <=> 2'-Deoxy-5-hydroxymethylcytidine-5'-triphosphate + ADP (R00139, EC 2.7.4.6). Catalysed by nucleoside-diphosphate kinase: ndk.
* Deoxycytidine => Deoxyuridine. Deoxycytidine + H2O <=> Deoxyuridine + Ammonia (R02485, EC 3.5.4.5). Catalysed by cytidine deaminase: cdd (JQC75_10095).
* dCTP => dUTP. dCTP + H2O <=> dUTP + Ammonia (R02325, EC 3.5.4.13). Catalysed by dCTP deaminase: dcd (JQC75_10460).
* Cytidine => CMP. GTP + Cytidine <=> GDP + CMP (R00517, EC 2.7.1.48). Catalysed by uridine kinase: udk.
* Cytidine => CMP. dATP + Cytidine <=> dADP + CMP (R01548). Catalysed by uridine kinase: udk.
* Cytidine => Uridine. Cytidine + H2O <=> Uridine + Ammonia (R01878, EC 3.5.4.5). Catalysed by cytidine deaminase: cdd.
* Cytidine => CMP. dGTP + Cytidine <=> dGDP + CMP (R02091). Catalysed by uridine kinase: udk.
* Cytidine => CMP. dCTP + Cytidine <=> dCDP + CMP (R02371). Catalysed by uridine kinase: udk.
* Cytidine => CMP. dUTP + Cytidine <=> dUDP + CMP (R02372). Catalysed by uridine kinase: udk.
* CTP => dCTP. CTP + Formate <=> dCTP + CO2 + H2O (R11636, EC 1.1.98.6). Catalysed by ribonucleoside-triphosphate reductase (formate): nrdD.
* 2',3'-Cyclic UMP => 3'-UMP. 2',3'-Cyclic UMP + H2O <=> 3'-UMP (R03538, EC 3.1.4.16). Catalysed by 2',3'-cyclic-nucleotide 2'-phosphodiesterase / 3'-nucleotidase: JQC75_07720.
* 3'-UMP => Uridine. 3'-UMP + H2O <=> Uridine + Orthophosphate (R01877, EC 3.1.3.6). Catalysed by 2',3'-cyclic-nucleotide 2'-phosphodiesterase / 3'-nucleotidase: JQC75_07720; 5'/3'-nucleotidase: surE.
* 2',3'-Cyclic CMP => 3'-CMP. 2',3'-Cyclic CMP + H2O <=> 3'-CMP (R03929, EC 3.1.4.16). Catalysed by 2',3'-cyclic-nucleotide 2'-phosphodiesterase / 3'-nucleotidase: JQC75_07720.
* 3'-CMP => Cytidine. 3'-CMP + H2O <=> Cytidine + Orthophosphate (R02370, EC 3.1.3.6). Catalysed by 2',3'-cyclic-nucleotide 2'-phosphodiesterase / 3'-nucleotidase: JQC75_07720; 5'/3'-nucleotidase: surE.

Compounds on the reference map, across all species
UDP; DNA; RNA; CMP; CTP; L-Glutamine; UTP; Urea; beta-Alanine; UMP; Uracil; CDP; 5-Phospho-alpha-D-ribose 1-diphosphate; Carbamoyl phosphate; Thymine; Thymidine; 3-Oxopropanoate; dCMP; Orotate; Uridine; (S)-Dihydroorotate; dTDP; dTMP; dUMP; Cytosine; Malonate; 5,6-Dihydrouracil; N-Carbamoyl-L-aspartate; dCTP; dTTP; dUTP; Cytidine; Deoxyuridine; 2-Deoxy-D-ribose 1-phosphate; dCDP; Barbiturate; Deoxycytidine; 3',5'-Cyclic CMP; 3-Hydroxypropanoate; Orotidine 5'-phosphate; Pseudouridine 5'-phosphate; (R)-3-Amino-2-methylpropanoate; dUDP; 3'-UMP; Carbamate; Pseudouridine; Methylmalonate; 2',3'-Cyclic CMP; 2',3'-Cyclic UMP; 5-Methylcytosine; 3-Ureidopropionate; 5-Hydroxymethyldeoxycytidylate; 5-Methylbarbiturate; 3'-CMP; P1,P4-Bis(5'-uridyl) tetraphosphate; 2'-Deoxy-5-hydroxymethylcytidine-5'-diphosphate; 2'-Deoxy-5-hydroxymethylcytidine-5'-triphosphate; 3-Oxo-3-ureidopropanoate; (Z)-3-Ureidoacrylate peracid; (Z)-3-Peroxyaminoacrylate; Aminoacrylate; Ureidoacrylate; 3-Oxo-3-ureidoisobutyrate; (R)-5,6-Dihydrothymine; (R)-3-Ureidoisobutyrate; 3',5'-Cyclic UMP

Name of this pathway: Pyrimidine metabolism - Shewanella litorisediminis
KEGG pathway slit00240
Class: Metabolism > Nucleotide metabolism

Modules complete in this genome
* Pyrimidine ribonucleotide biosynthesis, UMP => UDP/UTP,CDP/CTP (M00052)
* Deoxyribonucleotide biosynthesis, ADP/GDP/CDP/UDP => dATP/dGTP/dCTP/dUTP (M00053)
* Pyrimidine deoxyribonucleotide biosynthesis, UDP => dTTP (M00938)

Related pathways
* Pentose phosphate pathway; Arginine biosynthesis; Alanine, aspartate and glutamate metabolism; Valine, leucine and isoleucine degradation; beta-Alanine metabolism
